Acetyl-CoA biosynthesis in Streptomyces nigrescens

Class: Metabolic intermediate biosynthesis. Proteins placed by automatic annotation (unreviewed entries).

Sub-pathway: acetyl-CoA from acetate
Step 2 of 2: phosphate acetyltransferase (EC 2.3.1.8). Genes: pta (Sliba_24440, A0A640THK3)
  acetyl-CoA + phosphate = acetyl phosphate + CoA [RHEA:19521]
